Ectoine biosynthesis in Tsukamurella sputi

Class: Amine and polyamine biosynthesis. Proteins placed by automatic annotation (unreviewed entries).

Sub-pathway: L-ectoine from L-aspartate 4-semialdehyde
Step 1 of 3: diaminobutyrate--2-oxoglutarate transaminase (EC 2.6.1.76). Genes: ectB (FK268_08855, A0A5C5RQL9)
  L-2,4-diaminobutanoate + 2-oxoglutarate = L-aspartate 4-semialdehyde + L-glutamate [RHEA:11160]
Step 2 of 3: diaminobutyrate acetyltransferase (EC 2.3.1.178). Genes: ectA (FK268_08850, A0A5C5RTB5)
  L-2,4-diaminobutanoate + acetyl-CoA = (2S)-4-acetamido-2-aminobutanoate + CoA + H(+) [RHEA:16901]
Step 3 of 3: ectoine synthase (EC 4.2.1.108). Genes: FK268_23960 (A0A5C5R866), ectC (FK268_08860, A0A5C5RQI2)
  (2S)-4-acetamido-2-aminobutanoate = L-ectoine + H2O [RHEA:17281]
